Nucleotide excision repair - Psychromonas ingrahamii
KEGG pathway pin03420
Organism: Psychromonas ingrahamii (Prokaryotes > Bacteria > other Gammaproteobacteria > Psychromonas)
Derived from the reference map by orthology, which does not show that the pathway is active here.
Class: Genetic Information Processing > Replication and repair

Nucleotide excision repair (NER) is a mechanism to recognize and repair bulky DNA damage caused by compounds, environmental carcinogens, and exposure to UV-light. In humans hereditary defects in the NER pathway are linked to at least three diseases: xeroderma pigmentosum (XP), Cockayne syndrome (CS), and trichothiodystrophy (TTD). The repair of damaged DNA involves at least 30 polypeptides within two different sub-pathways of NER known as transcription-coupled repair (TCR-NER) and global genome repair (GGR-NER). TCR refers to the expedited repair of lesions located in the actively transcribed strand of genes by RNA polymerase II (RNAP II). In GGR-NER the first step of damage recognition involves XPC-hHR23B complex together with XPE complex (in prokaryotes, uvrAB complex). The following steps of GGR-NER and TCR-NER are similar.

Genes:
  Ping_2204: transcription-repair coupling factor [K03723; EC 5.6.2.4]
  Ping_0369: excinuclease ABC, A subunit [K03701]
  Ping_2085: excinuclease ABC, A subunit [K03701]
  Ping_1082: Excinuclease ABC subunit B [K03702]
  Ping_1193: Excinuclease ABC subunit C [K03703]
  Ping_0008: UvrD/REP helicase [K03657; EC 5.6.2.4]
  Ping_2563: conserved hypothetical protein [K03657; EC 5.6.2.4]
  Ping_3185: fused DNA polymerase 5'->3' exonuclease and 3'->5' polymerase and 3'->5' exonuclease [K02335; EC 2.7.7.7]
  Ping_2336: DNA ligase (NAD(+)) [K01972; EC 6.5.1.2]
